Pseudomonas juntendi K37-3
==========================

Carbohydrate-active enzymes of this genome, by CAZy family (locus or protein name [GenBank protein]).
Taxonomy ID: 2666183
Lineage: cellular organisms; Bacteria; Pseudomonadati; Pseudomonadota; Gammaproteobacteria; Pseudomonadales; Pseudomonadaceae; Pseudomonas
Glycoside Hydrolases (GH) in 33 proteins; GlycosylTransferases (GT) in 41 proteins; Polysaccharide Lyases (PL) in 2 proteins; Carbohydrate Esterases (CE) in 2 proteins; Auxiliary Activitys (AA) in 1 proteins; Carbohydrate-Binding Modules (CBM) in 8 proteins

GH3 (2): KZA81_17200 (NagZ) [UXA41292.1]; KZA81_19945 (BglX) [UXA37724.1]
GH13 (4): KZA81_16700 [UXA37143.1]; KZA81_16730 [UXA37149.1]; KZA81_16725 (TreS) [UXA37148.1]; KZA81_13440 (TreS) [UXA36538.1]
GH15 (2): KZA81_19590 [UXA41307.1]; KZA81_09535 [UXA40576.1]
GH17 (1): KZA81_06640 [UXA40039.1]
GH17+GT2 (1): KZA81_05855 [UXA39892.1]
GH19 (1): KZA81_10120 [UXA40688.1]
GH23 (4): KZA81_17265 [UXA37246.1]; KZA81_22065 [UXA41337.1]; KZA81_16050 [UXA37021.1]; KZA81_05475 (MltF) [UXA39816.1]
GH23+CBM50+CBM50 (1): KZA81_16640 [UXA37131.1]
GH24 (2): KZA81_21675 [UXA38040.1]; KZA81_14845 [UXA36796.1]
GH50 (1): KZA81_19105 [UXA37566.1]
GH73 (1): KZA81_08410 (FlgJ) [UXA40363.1]
GH77 (1): KZA81_16695 (MalQ) [UXA37142.1]
GH102 (1): KZA81_23455 [UXA38367.1]
GH103 (2): KZA81_22625 (MltB) [UXA38209.1]; KZA81_22590 [UXA38204.1]
GH104 (2): KZA81_07500 [UXA40199.1]; KZA81_15595 [UXA36937.1]
GH148 (1): KZA81_12035 [UXA41037.1]
GH186 (1): KZA81_23730 [UXA38419.1]
GHnc (2): KZA81_18035 (MltG) [UXA37381.1]; KZA81_22620 [UXA38208.1]
GT2 (10): KZA81_20690 [UXA37861.1]; KZA81_06925 [UXA40095.1]; KZA81_12065 [UXA41043.1]; KZA81_06930 [UXA40096.1]; KZA81_23725 (MdoH) [UXA38418.1]; KZA81_07030 [UXA40112.1]; KZA81_12075 [UXA41045.1]; KZA81_12090 [UXA41048.1]; KZA81_09295 [UXA40531.1]; KZA81_12335 [UXA41094.1]
GT4 (10): KZA81_06970 [UXA41209.1]; KZA81_23315 [UXA38339.1]; KZA81_06865 [UXA40083.1]; KZA81_20120 [UXA41313.1]; KZA81_17300 [UXA37253.1]; KZA81_12085 [UXA41047.1]; KZA81_06975 [UXA41210.1]; KZA81_06840 [UXA40079.1]; KZA81_02280 [UXA39227.1]; KZA81_04415 [UXA39613.1]
GT4+GT4 (1): KZA81_06860 [UXA40082.1]
GT5 (1): KZA81_16685 (GlgA) [UXA37140.1]
GT9 (2): KZA81_02275 (WaaC) [UXA39226.1]; KZA81_02270 (WaaF) [UXA39225.1]
GT19 (1): KZA81_05980 (LpxB) [UXA39916.1]
GT26 (1): KZA81_12095 [UXA41049.1]
GT28 (1): KZA81_20445 (MurG) [UXA37819.1]
GT30 (1): KZA81_23250 (WaaA) [UXA38326.1]
GT35 (1): KZA81_23810 [UXA38434.1]
GT51 (4): KZA81_21350 (MrcB) [UXA37981.1]; KZA81_03450 (PbpC) [UXA39443.1]; KZA81_24195 (MtgA) [UXA38506.1]; KZA81_24085 [UXA38484.1]
GT104 (1): KZA81_18355 (EarP) [UXA37438.1]
GT119 (2): KZA81_20450 (FtsW) [UXA41315.1]; KZA81_22630 (RodA) [UXA41345.1]
GT121 (1): KZA81_07025 [UXA40111.1]
GTnc (3): KZA81_08635 [UXA40407.1]; KZA81_23300 [UXA38336.1]; KZA81_08640 [UXA40408.1]
PL5 (1): KZA81_20720 [UXA37867.1]
PL7 (1): KZA81_10725 [UXA40800.1]
CE4 (1): KZA81_08845 (PuuE) [UXA40445.1]
CE11 (1): KZA81_20415 (LpxC) [UXA37813.1]
AA10+CBM73 (1): KZA81_24030 (GbpA) [UXA41353.1]
CBM48+GH13 (3): KZA81_16690 (TreZ) [UXA37141.1]; KZA81_16720 (GlgB) [UXA37147.1]; KZA81_16710 (GlgX) [UXA37145.1]
CBM50 (3): KZA81_23115 [UXA38299.1]; KZA81_06060 [UXA41203.1]; KZA81_01525 (LysM) [UXA39089.1]